A KEGG organism pathway
Organism: Xanthomonas euvesicatoria pv. citrumelo F1 (Prokaryotes > Bacteria > other Gammaproteobacteria > Xanthomonas)
Derived from the reference map by orthology, which does not show that the pathway is active here.

[Reaction sequence 1 (genes listed for only part of it)]
1) GTP => Formamidopyrimidine nucleoside triphosphate. GTP + H2O <=> Formamidopyrimidine nucleoside triphosphate (R00428, EC 3.5.4.16). Catalysed by GTP cyclohydrolase IA: folE (XACM_4175); GTP cyclohydrolase IB: XACM_1805.
2) Formamidopyrimidine nucleoside triphosphate => 2,5-Diaminopyrimidine nucleoside triphosphate. Formamidopyrimidine nucleoside triphosphate + H2O <=> 2,5-Diaminopyrimidine nucleoside triphosphate + Formate (R05046, EC 3.5.4.16). Catalysed by GTP cyclohydrolase IA: folE; GTP cyclohydrolase IB: XACM_1805.
3) 2,5-Diaminopyrimidine nucleoside triphosphate <=> 2,5-Diamino-6-(5'-triphosphoryl-3',4'-trihydroxy-2'-oxopentyl)-amino-4-oxopyrimidine (R05048, EC 3.5.4.16). Catalysed by GTP cyclohydrolase IA: folE; GTP cyclohydrolase IB: XACM_1805.
4) 2,5-Diamino-6-(5'-triphosphoryl-3',4'-trihydroxy-2'-oxopentyl)-amino-4-oxopyrimidine => 7,8-Dihydroneopterin 3'-triphosphate. 7,8-Dihydroneopterin 3'-triphosphate + H2O <=> 2,5-Diamino-6-(5'-triphosphoryl-3',4'-trihydroxy-2'-oxopentyl)-amino-4-oxopyrimidine (R04639, EC 3.5.4.16). Catalysed by GTP cyclohydrolase IA: folE; GTP cyclohydrolase IB: XACM_1805.
5) 7,8-Dihydroneopterin 3'-triphosphate => Dihydroneopterin phosphate. Reaction R04638. No gene is listed for this step.
6) Dihydroneopterin phosphate => 7,8-Dihydroneopterin. Reaction R04621. No gene is listed for this step.
Alternative to steps 5-6: 7,8-Dihydroneopterin 3'-triphosphate => 7,8-Dihydroneopterin. 7,8-Dihydroneopterin 3'-triphosphate + 3 H2O <=> 7,8-Dihydroneopterin + 3 Orthophosphate (R04620, EC 3.1.3.1). Catalysed by alkaline phosphatase: phoA (XACM_2700); alkaline phosphatase D: phoD1 (XACM_4039), phoD2 (XACM_4040).
7) 7,8-Dihydroneopterin => 6-(Hydroxymethyl)-7,8-dihydropterin. 7,8-Dihydroneopterin <=> Glycolaldehyde + 6-(Hydroxymethyl)-7,8-dihydropterin (R03504, EC 4.1.2.25). Catalysed by 7,8-dihydroneopterin aldolase/epimerase/oxygenase: folB (XACM_3764).
8) 6-(Hydroxymethyl)-7,8-dihydropterin => 6-Hydroxymethyl-7,8-dihydropterin diphosphate. ATP + 6-(Hydroxymethyl)-7,8-dihydropterin <=> AMP + 6-Hydroxymethyl-7,8-dihydropterin diphosphate (R03503, EC 2.7.6.3). Catalysed by 2-amino-4-hydroxy-6-hydroxymethyldihydropteridine diphosphokinase: folK (XACM_0691), folK (XACM_1808).
9) From the product of step 7: 6-(Hydroxymethyl)-7,8-dihydropterin => Dihydropteroate. 6-(Hydroxymethyl)-7,8-dihydropterin + 4-Aminobenzoate <=> Dihydropteroate + H2O (R03066, EC 2.5.1.15). Catalysed by dihydropteroate synthase: folP (XACM_1754).
10) From the product of step 8: 6-Hydroxymethyl-7,8-dihydropterin diphosphate => Dihydropteroate. 6-Hydroxymethyl-7,8-dihydropterin diphosphate + 4-Aminobenzoate <=> Diphosphate + Dihydropteroate (R03067, EC 2.5.1.15). Catalysed by dihydropteroate synthase: folP.
11) Dihydropteroate => Dihydrofolate. ATP + Dihydropteroate + L-Glutamate <=> ADP + Orthophosphate + Dihydrofolate (R02237, EC 6.3.2.12, 6.3.2.17). Catalysed by dihydrofolate synthase / folylpolyglutamate synthase: folC (XACM_1010).
12) Dihydrofolate <=> Tetrahydrofolate. Tetrahydrofolate + NAD+ <=> Dihydrofolate + NADH + H+ (R00936, EC 1.5.1.3). Catalysed by dihydrofolate reductase: folA (XACM_0842). Alternatively: Tetrahydrofolate + NADP+ <=> Dihydrofolate + NADPH + H+ (R00939, EC 1.5.1.3). Catalysed by dihydrofolate reductase: folA.

[Reaction sequence 2]
1) GTP => Formamidopyrimidine nucleoside triphosphate. Reaction R00428 (folE, XACM_1805), as in step 1 of reaction sequence 1.
2) Formamidopyrimidine nucleoside triphosphate => 2,5-Diaminopyrimidine nucleoside triphosphate. Reaction R05046 (folE, XACM_1805), as in step 2 of reaction sequence 1.
3) 2,5-Diaminopyrimidine nucleoside triphosphate => 2,5-Diamino-6-(5'-triphosphoryl-3',4'-trihydroxy-2'-oxopentyl)-amino-4-oxopyrimidine. Reaction R05048 (folE, XACM_1805), as in step 3 of reaction sequence 1.
4) 2,5-Diamino-6-(5'-triphosphoryl-3',4'-trihydroxy-2'-oxopentyl)-amino-4-oxopyrimidine => 7,8-Dihydroneopterin 3'-triphosphate. Reaction R04639 (folE, XACM_1805), as in step 4 of reaction sequence 1.
5) 7,8-Dihydroneopterin 3'-triphosphate => 6-Carboxy-5,6,7,8-tetrahydropterin. 7,8-Dihydroneopterin 3'-triphosphate + H2O <=> 6-Carboxy-5,6,7,8-tetrahydropterin + Acetaldehyde + Triphosphate (R09959, EC 4.1.2.50). Catalysed by 6-pyruvoyltetrahydropterin/6-carboxytetrahydropterin synthase: ptps (XACM_3511).
6) 6-Carboxy-5,6,7,8-tetrahydropterin => 7-Carboxy-7-carbaguanine. 6-Carboxy-5,6,7,8-tetrahydropterin <=> 7-Carboxy-7-carbaguanine + Ammonia (R10002, EC 4.3.99.3). Catalysed by 7-carboxy-7-deazaguanine synthase: XACM_3058.
7) 7-Carboxy-7-carbaguanine => 7-Cyano-7-carbaguanine. 2 ATP + Ammonia + 7-Carboxy-7-carbaguanine <=> 2 AMP + 2 Diphosphate + 7-Cyano-7-carbaguanine (R09978, EC 6.3.4.20). Catalysed by 7-cyano-7-deazaguanine synthase: XACM_3056.
8) 7-Cyano-7-carbaguanine => 7-Aminomethyl-7-carbaguanine. 7-Aminomethyl-7-carbaguanine + 2 NADP+ <=> 7-Cyano-7-carbaguanine + 2 NADPH + 2 H+ (R07605, EC 1.7.1.13). Catalysed by 7-cyano-7-deazaguanine reductase: queF (XACM_3740).

[Reaction sequence 3]
1) GTP => (8S)-3',8-Cyclo-7,8-dihydroguanosine 5'-triphosphate. GTP + S-Adenosyl-L-methionine + Reduced acceptor <=> (8S)-3',8-Cyclo-7,8-dihydroguanosine 5'-triphosphate + 5'-Deoxyadenosine + L-Methionine + Acceptor (R09394, EC 4.1.99.22). Catalysed by GTP 3',8-cyclase: moaA (XACM_1055).
2) (8S)-3',8-Cyclo-7,8-dihydroguanosine 5'-triphosphate => Precursor Z. (8S)-3',8-Cyclo-7,8-dihydroguanosine 5'-triphosphate + H2O <=> Precursor Z + Diphosphate (R11372, EC 4.6.1.17). Catalysed by cyclic pyranopterin monophosphate synthase: moaC (XACM_1057).
3) Precursor Z => Molybdopterin. Precursor Z + 2 Thiocarboxy-[sulfur-carrier protein] <=> Molybdopterin + 2 Sulfur-carrier protein (R09395, EC 2.8.1.12). Catalysed by molybdopterin synthase catalytic subunit: moaE (XACM_1059).
4) Molybdopterin => Adenylated molybdopterin. ATP + Molybdopterin <=> Diphosphate + Adenylated molybdopterin (R09726, EC 2.7.7.75). Catalysed by molybdopterin adenylyltransferase: moaB (XACM_0921).
5) Adenylated molybdopterin => Molybdoenzyme molybdenum cofactor. Adenylated molybdopterin + Molybdate <=> Molybdoenzyme molybdenum cofactor + AMP + H2O (R09735, EC 2.10.1.1). Catalysed by molybdopterin molybdotransferase: moeA (XACM_2049), moeA2 (XACM_2061).

[Further reactions]
GTP => 2,5-Diamino-6-(5-phospho-D-ribosylamino)pyrimidin-4(3H)-one. GTP + 4 H2O <=> Formate + 2,5-Diamino-6-(5-phospho-D-ribosylamino)pyrimidin-4(3H)-one + 2 Orthophosphate (R00425, EC 3.5.4.25). Catalysed by GTP cyclohydrolase II: XACM_3692; 3,4-dihydroxy 2-butanone 4-phosphate synthase / GTP cyclohydrolase II: ribB (XACM_0745).
7,8-Dihydroneopterin 3'-triphosphate => 6-Pyruvoyltetrahydropterin. 7,8-Dihydroneopterin 3'-triphosphate <=> 6-Pyruvoyltetrahydropterin + Triphosphate (R04286, EC 4.2.3.12). Catalysed by 6-pyruvoyltetrahydropterin/6-carboxytetrahydropterin synthase: ptps.
7,8-Dihydroneopterin => 7,8-Dihydroxanthopterin. 7,8-Dihydroneopterin + Oxygen <=> 7,8-Dihydroxanthopterin + Formate + Glycolaldehyde (R11037, EC 1.13.11.81). Catalysed by 7,8-dihydroneopterin aldolase/epimerase/oxygenase: folB.
7,8-Dihydroneopterin <=> 7,8-Dihydromonapterin (R11073, EC 5.1.99.8). Catalysed by 7,8-dihydroneopterin aldolase/epimerase/oxygenase: folB.
Dihydrofolate <=> Folate. Dihydrofolate + NAD+ <=> Folate + NADH + H+ (R02235, EC 1.5.1.3). Catalysed by dihydrofolate reductase: folA.
Folate => Tetrahydrofolate. Tetrahydrofolate + 2 NAD+ <=> Folate + 2 NADH + 2 H+ (R00937, EC 1.5.1.3). Catalysed by dihydrofolate reductase: folA.
Tetrahydrofolate <=> THF-L-glutamate. ATP + Tetrahydrofolate + L-Glutamate <=> ADP + Orthophosphate + THF-L-glutamate (R00942, EC 6.3.2.17). Catalysed by dihydrofolate synthase / folylpolyglutamate synthase: folC.
Folate => Tetrahydrofolate. Tetrahydrofolate + 2 NADP+ <=> Folate + 2 NADPH + 2 H+ (R00940, EC 1.5.1.3). Catalysed by dihydrofolate reductase: folA.
Dihydrofolate <=> Folate. Dihydrofolate + NADP+ <=> Folate + NADPH + H+ (R02236, EC 1.5.1.3). Catalysed by dihydrofolate reductase: folA.
Tetrahydrobiopterin => 4a-Hydroxytetrahydrobiopterin. L-Phenylalanine + Tetrahydrobiopterin + Oxygen <=> L-Tyrosine + 4a-Hydroxytetrahydrobiopterin (R07211, EC 1.14.16.1). Catalysed by phenylalanine-4-hydroxylase: phhA (XACM_0158).
4a-Hydroxytetrahydrobiopterin => Dihydrobiopterin. 4a-Hydroxytetrahydrobiopterin <=> Dihydrobiopterin + H2O (R04734, EC 4.2.1.96). Catalysed by 4a-hydroxytetrahydrobiopterin dehydratase: phhB (XACM_2218).
7,8-Dihydrobiopterin => Tetrahydrobiopterin. Tetrahydrobiopterin + NADP+ <=> 7,8-Dihydrobiopterin + NADPH + H+ (R11765, EC 1.5.1.3, 1.5.1.33). Catalysed by dihydrofolate reductase: folA; pteridine reductase: ptr1 (XACM_0692).
Molybdoenzyme molybdenum cofactor => Guanylyl molybdenum cofactor. Molybdoenzyme molybdenum cofactor + GTP <=> Guanylyl molybdenum cofactor + Diphosphate (R11581, EC 2.7.7.77). Catalysed by molybdenum cofactor guanylyltransferase: XACM_2062.
Molybdoenzyme molybdenum cofactor => Cytidylyl molybdenum cofactor. Molybdoenzyme molybdenum cofactor + CTP <=> Cytidylyl molybdenum cofactor + Diphosphate (R11582, EC 2.7.7.76). Catalysed by molybdenum cofactor cytidylyltransferase: XACM_2830.
Biopterin => Tetrahydrobiopterin. Tetrahydrobiopterin + 2 NADP+ <=> Biopterin + 2 NADPH + 2 H+ (R01812, EC 1.5.1.33). Catalysed by pteridine reductase: ptr1.
Biopterin => 7,8-Dihydrobiopterin. 7,8-Dihydrobiopterin + NADP+ <=> Biopterin + NADPH + H+ (R12644, EC 1.5.1.33). Catalysed by pteridine reductase: ptr1.
Chorismate => 4-Amino-4-deoxychorismate. Chorismate + 2 L-Glutamine + H2O <=> 4-Amino-4-deoxychorismate + 2 L-Glutamate + Ammonia (R12939, EC 2.6.1.123). Catalysed by 4-amino-4-deoxychorismate synthase (2-amino-4-deoxychorismate-forming) component I: trpE (XACM_1095).
THF-polyglutamate <=> THF-polyglutamate. ATP + THF-polyglutamate(n) + L-Glutamate <=> ADP + Orthophosphate + THF-polyglutamate(n+1) (R04241, EC 6.3.2.17). Catalysed by dihydrofolate synthase / folylpolyglutamate synthase: folC.

This pathway is Folate biosynthesis - Xanthomonas euvesicatoria pv. citrumelo F1.
KEGG pathway xax00790
Class: Metabolism > Metabolism of cofactors and vitamins

[Modules complete in this genome]
Tetrahydrofolate biosynthesis, GTP => THF (M00126)
Molybdenum cofactor biosynthesis, GTP => molybdenum cofactor (M00880)
PreQ1 biosynthesis, GTP => 7-Aminomethyl-7-deazaguanine (M00988)
